Organism: Prunus persica
Source: PpersicaCyc enzyme list, placed on PMN pathways by enzyme name (computationally predicted pathway/genome database)

Reaction steps:
1. a jasmonate + dioxygen + NADPH + H+ => tuberonic acid + NADP+ + H2O (EC 1.14.13.dl)
   no enzyme is linked to this step in the database
2. tuberonic acid + 3'-phosphoadenylyl-sulfate => adenosine 3',5'-bisphosphate + a 12-hydroxyjasmonate sulfate + H+ (EC 2.8.2)
   enzyme: 12-hydroxyjasmonate sulfotransferase, encoded by Prupe.2G043800, Prupe.5G209100, Prupe.5G209600

Genes (3): Prupe.2G043800, Prupe.5G209100, Prupe.5G209600

Pathway name: hydroxyjasmonate sulfate biosynthesis

Identifier: PWY-6235
Synonyms: OHJA sulfate biosynthesis; hydroxyjasmonic acid sulfate biosynthesis
Pathway class: Jasmonate Biosynthesis
Linked pathways: a jasmonate -> jasmonic acid biosynthesis; (-)-jasmonate -> jasmonic acid biosynthesis
Evidence in the reference record: experimental
References: PMID 12637544

Summary (from the reference record of this pathway):
Jasmonates are an important class of compounds, related to jasmonic acid, found in many, if not all, plant species. These compounds may participate in a number of biological processes including resistance to herbivores and some pathogens, senescence, reproductive development, and protection against ozone (reviewed in [PMID 19025383, 16807821, 17513307]). Many different jasmonate precursors and jasmonate derivatives, including trans-12-hydroxyjasmonate (12-OHJA) and a 12-hydroxyjasmonate sulfate (12-OHJA sulfate) have been identified throughout the plant kingdom [PMID 17995915]. No biological activity has been attributed to the sulfated 12-OHJA derivative. Unlike the active compound, methyl JA, a 12-hydroxyjasmonate sulfate does not inhibit germination or root elongation in tomato seedlings [PMID 17995915]. Moreover, this is not likely to be a hydrolyzable storage form of hydroxyjasmonate because the Arabidopsis genome is not predicted to encode sulfatases [PMID 12637544]. The biological relevance of 12-OHJA is more ambiguous. trans-12-hydroxyjasmonate behaves the same as a 12-hydroxyjasmonate sulfate in root growth and germination assays in tomato, suggesting that it is also biologically inactive in that species [PMID 17995915]. However, 12-OHJA can induce tuber formation in potatoes. 12-OHJA also prompts distinct sets of transcriptional changes when compared to other jasmonates in tomato [PMID 17995915]. Neither of these compounds has been functionally characterized in Arabidopsis thaliana. Two enzymes are required for this biological pathway. To date, no hydroxylase capable of catalyzing the formation of trans-12-hydroxyjasmonate or an 11-hydroxyjasmonate have been identified. But, in vitro analyses have led to the indentification of an enzyme, sulfotransferase, capable of acting on both these substrates [PMID 12637544]. As seen with other aspects of the JA biosynthetic pathway, there may be multiple levels of regulation controlling the synthesis of these compounds. For example, transcript levels of the ST2A enzyme are up-regulated by its substrate, trans-12-hydroxyjasmonate indicating a possible feed-forward loop to tightly regulate the level of free 12-OHJA in Arabidopsis thaliana [PMID 12637544].
